Organism: Qipengyuania atrilutea. Proteins placed by automatic annotation (unreviewed entries).

Sub-pathway: L-histidine from 5-phospho-alpha-D-ribose 1-diphosphate
Step 1 of 9: ATP phosphoribosyltransferase (EC 2.4.2.17). Genes: hisG (HUV48_11460, A0A850H8N2)
  1-(5-phospho-beta-D-ribosyl)-ATP + diphosphate = 5-phospho-alpha-D-ribose 1-diphosphate + ATP [RHEA:18473]
Step 2 of 9: phosphoribosyl-ATP diphosphatase (EC 3.6.1.31). Genes: hisE (HUV48_12315, A0A850H1G6)
  1-(5-phospho-beta-D-ribosyl)-ATP + H2O = 1-(5-phospho-beta-D-ribosyl)-5'-AMP + diphosphate + H(+) [RHEA:22828]
Step 3 of 9: phosphoribosyl-AMP cyclohydrolase (EC 3.5.4.19); phosphoribosyl-ATP diphosphatase (EC 3.6.1.31). Genes: hisI (HUV48_01910, A0A850GW64)
  1-(5-phospho-beta-D-ribosyl)-5'-AMP + H2O = 1-(5-phospho-beta-D-ribosyl)-5-[(5-phospho-beta-D-ribosylamino)methylideneamino]imidazole-4-carboxamide [RHEA:20049]
  1-(5-phospho-beta-D-ribosyl)-ATP + H2O = 1-(5-phospho-beta-D-ribosyl)-5'-AMP + diphosphate + H(+) [RHEA:22828]
Step 4 of 9: 1-(5-phosphoribosyl)-5-[(5-phosphoribosylamino)methylideneamino]imidazole-4-carboxamide isomerase (EC 5.3.1.16). Genes: hisA (HUV48_12325, A0A850H7L8)
  1-(5-phospho-beta-D-ribosyl)-5-[(5-phospho-beta-D-ribosylamino)methylideneamino]imidazole-4-carboxamide = 5-[(5-phospho-1-deoxy-D-ribulos-1-ylimino)methylamino]-1-(5-phospho-beta-D-ribosyl)imidazole-4-carboxamide [RHEA:15469]
Step 5 of 9: imidazole glycerol-phosphate synthase (EC 4.3.2.10). Genes: hisF (HUV48_12320, A0A850H6L1)
  5-[(5-phospho-1-deoxy-D-ribulos-1-ylimino)methylamino]-1-(5-phospho-beta-D-ribosyl)imidazole-4-carboxamide + L-glutamine = D-erythro-1-(imidazol-4-yl)glycerol 3-phosphate + 5-amino-1-(5-phospho-beta-D-ribosyl)imidazole-4-carboxamide + L-glutamate + H(+) [RHEA:24793]
Step 5 of 9: imidazole glycerol-phosphate synthase (EC 4.3.2.10); glutaminase (EC 3.5.1.2). Genes: hisH (HUV48_12330, A0A850H1E7)
  5-[(5-phospho-1-deoxy-D-ribulos-1-ylimino)methylamino]-1-(5-phospho-beta-D-ribosyl)imidazole-4-carboxamide + L-glutamine = D-erythro-1-(imidazol-4-yl)glycerol 3-phosphate + 5-amino-1-(5-phospho-beta-D-ribosyl)imidazole-4-carboxamide + L-glutamate + H(+) [RHEA:24793]
  L-glutamine + H2O = L-glutamate + NH4(+) [RHEA:15889]
Step 6 of 9: imidazoleglycerol-phosphate dehydratase (EC 4.2.1.19). Genes: hisB (HUV48_12335, A0A850H932)
  D-erythro-1-(imidazol-4-yl)glycerol 3-phosphate = 3-(imidazol-4-yl)-2-oxopropyl phosphate + H2O [RHEA:11040]
Step 7 of 9: histidinol-phosphate transaminase (EC 2.6.1.9). Genes: hisC (HUV48_13785, A0A850HFE7)
  L-histidinol phosphate + 2-oxoglutarate = 3-(imidazol-4-yl)-2-oxopropyl phosphate + L-glutamate [RHEA:23744]
Step 9 of 9: histidinol dehydrogenase (EC 1.1.1.23). Genes: hisD (HUV48_11465, A0A850H4P5)
  L-histidinol + 2 NAD(+) + H2O = L-histidine + 2 NADH + 3 H(+) [RHEA:20641]

Pathway: L-histidine biosynthesis (amino-acid biosynthesis) in Qipengyuania atrilutea.
